Organism: Olea europaea
Source: MapMan bin assignment (PLAZA 5.0)

UDP-dependent glycosyl transferase (11):
Oeu008906.1, Oeu008908.1, Oeu017932.1, Oeu017933.1, Oeu017936.1, Oeu017937.1, Oeu017939.1, Oeu023117.1, Oeu023118.1, Oeu023119.1, Oeu033880.1

Dehydrogenase (17):
Oeu041240.1, Oeu023133.1, Oeu056316.1, Oeu056323.1, Oeu056324.1, Oeu047077.1, Oeu009626.1, Oeu003894.1, Oeu030603.1, Oeu056322.1, Oeu056315.1, Oeu027352.1, Oeu006919.1, Oeu056317.1, Oeu030411.1, Oeu008173.1, Oeu033025.1

MapMan bin: Phytohormone action > cytokinin > conjugation and degradation
Identifier: 11.4.3
Parent bin: Phytohormone action > cytokinin
Child terms with annotated genes: Phytohormone action > cytokinin > conjugation and degradation > UDP-dependent glycosyl transferase (11); Phytohormone action > cytokinin > conjugation and degradation > cytokinin dehydrogenase (17)
